Murein Biosynthesis in Hyphomonas jannaschiana VP2
Subsystem of EMBL GEMs Hyphomonas jannaschiana VP2, a genome-scale metabolic model of Hyphomonas jannaschiana VP2. It holds 12 reactions and 9 genes.
The model file names no subsystems; reactions are grouped by the subsystem or pathway that their identifiers have in BiGG, VMH, KEGG or MetaCyc, so a group may be only a fragment of its pathway.

reaction | equation | compartment | EC | gene rule | PMID
Murein D,D-carboxypeptidase (murein5p3p) (periplasm) | H2O + Two linked disacharide pentapeptide and tripeptide murein units (uncrosslinked, middle of chain) => D-Alanine + Two linked disacharide tetrapeptide and tripeptide murein units (uncrosslinked, middle of chain) | periplasm | 3.4.16.4 | WP_035582811.1 | -
Murein L,D-carboxypeptidase (murein4p3p) (periplasm) | H2O + Two linked disacharide tetrapeptide and tripeptide murein units (uncrosslinked, middle of chain) => D-Alanine + Two linked disacharide tripeptide murein units (uncrosslinked, middle of chain) | periplasm | 3.4.17.13 | - | -
Murein polymerizing transglycosylase | 2 Undecaprenyl-diphospho-N-acetylmuramoyl-(N-acetylglucosamine)-L-ala-D-glu-meso-2,6-diaminopimeloyl-D-ala-D-ala [cytosol] => 2 H+ [cytosol] + 2 Undecaprenyl diphosphate [cytosol] + Two linked disacharide pentapeptide murein units (uncrosslinked, middle of chain) [periplasm] | several | - | WP_035577429.1 or WP_035581424.1 or WP_051597768.1 or WP_081814544.1 or WP_081814793.1 or (WP_035576864.1 and WP_035577429.1) or (WP_035576864.1 and WP_035581424.1) | -
Murein crosslinking transpeptidase 1A:(A2pm->D-ala) (periplasm) | Two linked disacharide pentapeptide murein units (uncrosslinked, middle of chain) => D-Alanine + Two disacharide linked murein units, pentapeptide crosslinked tetrapeptide (A2pm->D-ala) (middle of chain) | periplasm | - | WP_035577055.1 or WP_035577515.1 or WP_035581424.1 or WP_081814793.1 | -
Murein D,D-carboxypeptidase (murein5px4p) (periplasm) | H2O + Two disacharide linked murein units, pentapeptide crosslinked tetrapeptide (A2pm->D-ala) (middle of chain) => D-Alanine + Two disacharide linked murein units, tetrapeptide corsslinked tetrapeptide (A2pm->D-ala) (middle of chain) | periplasm | 3.4.16.4 | WP_035582811.1 | -
Murein crosslinking transpeptidase 1B:(A2pm->A2pm) (periplasm) | Two linked disacharide pentapeptide murein units (uncrosslinked, middle of chain) => D-Alanyl-D-alanine + Two disacharide linked murein units, pentapeptide corsslinked tripeptide (A2pm->A2pm) (middle of chain) | periplasm | - | WP_035577055.1 or WP_035581424.1 or WP_081814793.1 | -
Murein D,D-carboxypeptidase (murein5p5p) (periplasm) | H2O + Two linked disacharide pentapeptide murein units (uncrosslinked, middle of chain) => D-Alanine + Two linked disacharide pentapeptide and tetrapeptide murein units (uncrosslinked, middle of chain) | periplasm | 3.4.16.4 | WP_035582811.1 | -
Murein D,D-carboxypeptidase (murein5p4p) (periplasm) | H2O + Two linked disacharide pentapeptide and tetrapeptide murein units (uncrosslinked, middle of chain) => D-Alanine + Two linked disacharide tetrapeptide murein units (uncrosslinked, middle of chain) | periplasm | 3.4.16.4 | WP_035582811.1 | -
Murein L,D-carboxypeptidase (murein4p4p) (periplasm) | H2O + Two linked disacharide tetrapeptide murein units (uncrosslinked, middle of chain) => D-Alanine + Two linked disacharide tetrapeptide and tripeptide murein units (uncrosslinked, middle of chain) | periplasm | 3.4.17.13 | - | -
Murein polymerizing transglycosylase 2 (three linked units) | Undecaprenyl-diphospho-N-acetylmuramoyl-(N-acetylglucosamine)-L-ala-D-glu-meso-2,6-diaminopimeloyl-D-ala-D-ala [cytosol] + Two linked disacharide pentapeptide murein units (uncrosslinked, middle of chain) [periplasm] => H+ [cytosol] + Undecaprenyl diphosphate [cytosol] + Three linked disacharide pentapeptide murein units (uncrosslinked, middle of chain) [periplasm] | several | - | WP_035577429.1 or WP_035581424.1 or WP_081814793.1 or (WP_035576864.1 and WP_035577429.1) or (WP_035576864.1 and WP_035581424.1) | -
Murein crosslinking transpeptidase 1A:(A2pm->D-ala) (periplasm) | Three linked disacharide pentapeptide murein units (uncrosslinked, middle of chain) => 2 D-Alanine + Three disacharide linked murein units (pentapeptide crosslinked tetrapeptide (A2pm->D-ala) tetrapeptide corsslinked tetrapeptide (A2pm->D-ala)) (middle of chain) | periplasm | - | WP_035577055.1 or WP_035577515.1 or WP_035581424.1 or WP_081814793.1 | -
Murein D,D-carboxypeptidase (murein5px4px4p) (periplasm) | H2O + Three disacharide linked murein units (pentapeptide crosslinked tetrapeptide (A2pm->D-ala) tetrapeptide corsslinked tetrapeptide (A2pm->D-ala)) (middle of chain) => D-Alanine + Three disacharide linked murein units (tetrapeptide crosslinked tetrapeptide (A2pm->D-ala) & tetrapeptide corsslinked tetrapeptide (A2pm->D-ala)) (middle of chain) | periplasm | 3.4.16.4 | WP_035582811.1 | -